MapMan bin: Protein biosynthesis > ribosome biogenesis > small ribosomal subunit (SSU) > SSU processome > pre-40S ribosomal subunit nuclear assembly
Species: Davidia involucrata
Database: MapMan bin assignment (PLAZA 5.0)
Identifier: 17.1.3.2.1
Parent bin: Protein biosynthesis > ribosome biogenesis > small ribosomal subunit (SSU) > SSU processome
Child terms with annotated genes: Protein biosynthesis > ribosome biogenesis > small ribosomal subunit (SSU) > SSU processome > pre-40S ribosomal subunit nuclear assembly > MPP10 module (3); Protein biosynthesis > ribosome biogenesis > small ribosomal subunit (SSU) > SSU processome > pre-40S ribosomal subunit nuclear assembly > assembly factor (UTP7) (1); Protein biosynthesis > ribosome biogenesis > small ribosomal subunit (SSU) > SSU processome > pre-40S ribosomal subunit nuclear assembly > assembly factor (UTP14) (1); Protein biosynthesis > ribosome biogenesis > small ribosomal subunit (SSU) > SSU processome > pre-40S ribosomal subunit nuclear assembly > assembly factor (UTP11) (2); Protein biosynthesis > ribosome biogenesis > small ribosomal subunit (SSU) > SSU processome > pre-40S ribosomal subunit nuclear assembly > assembly factor (NOC4) (1); Protein biosynthesis > ribosome biogenesis > small ribosomal subunit (SSU) > SSU processome > pre-40S ribosomal subunit nuclear assembly > assembly factor (SWA3/RH36) (1); Protein biosynthesis > ribosome biogenesis > small ribosomal subunit (SSU) > SSU processome > pre-40S ribosomal subunit nuclear assembly > assembly factor (FAP7) (2); Protein biosynthesis > ribosome biogenesis > small ribosomal subunit (SSU) > SSU processome > pre-40S ribosomal subunit nuclear assembly > UtpA module (5); Protein biosynthesis > ribosome biogenesis > small ribosomal subunit (SSU) > SSU processome > pre-40S ribosomal subunit nuclear assembly > UtpB module (9); Protein biosynthesis > ribosome biogenesis > small ribosomal subunit (SSU) > SSU processome > pre-40S ribosomal subunit nuclear assembly > UtpC module (2); Protein biosynthesis > ribosome biogenesis > small ribosomal subunit (SSU) > SSU processome > pre-40S ribosomal subunit nuclear assembly > assembly factor (UTP2/NOP14) (1); Protein biosynthesis > ribosome biogenesis > small ribosomal subunit (SSU) > SSU processome > pre-40S ribosomal subunit nuclear assembly > assembly factor (Sof1) (3); Protein biosynthesis > ribosome biogenesis > small ribosomal subunit (SSU) > SSU processome > pre-40S ribosomal subunit nuclear assembly > assembly factor (Rrp9/YAO1) (2); Protein biosynthesis > ribosome biogenesis > small ribosomal subunit (SSU) > SSU processome > pre-40S ribosomal subunit nuclear assembly > assembly factor (RRP5) (1)

Protein biosynthesis > ribosome biogenesis > small ribosomal subunit (SSU) > SSU processome > pre-40S ribosomal subunit nuclear assembly > MPP10 module (3):
- Dinv33871
- Dinv34904
- Dinv20637

Protein biosynthesis > ribosome biogenesis > small ribosomal subunit (SSU) > SSU processome > pre-40S ribosomal subunit nuclear assembly > assembly factor (UTP7) (1):
Dinv31275

Protein biosynthesis > ribosome biogenesis > small ribosomal subunit (SSU) > SSU processome > pre-40S ribosomal subunit nuclear assembly > assembly factor (UTP14) (1):
- Dinv33059

Protein biosynthesis > ribosome biogenesis > small ribosomal subunit (SSU) > SSU processome > pre-40S ribosomal subunit nuclear assembly > assembly factor (UTP11) (2):
- Dinv14546
- Dinv37065

Protein biosynthesis > ribosome biogenesis > small ribosomal subunit (SSU) > SSU processome > pre-40S ribosomal subunit nuclear assembly > assembly factor (NOC4) (1):
Dinv14174

Protein biosynthesis > ribosome biogenesis > small ribosomal subunit (SSU) > SSU processome > pre-40S ribosomal subunit nuclear assembly > assembly factor (SWA3/RH36) (1):
Dinv42475

Protein biosynthesis > ribosome biogenesis > small ribosomal subunit (SSU) > SSU processome > pre-40S ribosomal subunit nuclear assembly > assembly factor (FAP7) (2):
Dinv24670, Dinv32788

Protein biosynthesis > ribosome biogenesis > small ribosomal subunit (SSU) > SSU processome > pre-40S ribosomal subunit nuclear assembly > UtpA module (5):
Dinv44943, Dinv39214, Dinv11286, Dinv39213, Dinv06595

Protein biosynthesis > ribosome biogenesis > small ribosomal subunit (SSU) > SSU processome > pre-40S ribosomal subunit nuclear assembly > UtpB module (9):
Dinv13911, Dinv20063, Dinv22477, Dinv29141, Dinv30566, Dinv34572, Dinv37343, Dinv42804, Dinv43297

Protein biosynthesis > ribosome biogenesis > small ribosomal subunit (SSU) > SSU processome > pre-40S ribosomal subunit nuclear assembly > UtpC module (2):
- Dinv33896
- Dinv39990

Protein biosynthesis > ribosome biogenesis > small ribosomal subunit (SSU) > SSU processome > pre-40S ribosomal subunit nuclear assembly > assembly factor (UTP2/NOP14) (1):
- Dinv20143

Protein biosynthesis > ribosome biogenesis > small ribosomal subunit (SSU) > SSU processome > pre-40S ribosomal subunit nuclear assembly > assembly factor (Sof1) (3):
- Dinv00035
- Dinv07536
- Dinv10164

Protein biosynthesis > ribosome biogenesis > small ribosomal subunit (SSU) > SSU processome > pre-40S ribosomal subunit nuclear assembly > assembly factor (Rrp9/YAO1) (2):
Dinv01990, Dinv03058

Protein biosynthesis > ribosome biogenesis > small ribosomal subunit (SSU) > SSU processome > pre-40S ribosomal subunit nuclear assembly > assembly factor (RRP5) (1):
Dinv25021
